L-lysine biosynthesis via DAP pathway in Citrobacter arsenatis

Class: Amino-acid biosynthesis. Proteins placed by automatic annotation (unreviewed entries).

Sub-pathway: (S)-tetrahydrodipicolinate from L-aspartate
Step 1 of 4: aspartate kinase (EC 2.7.2.4). Genes: lysC (E1B03_02580, A0A4P6WK91), lysC (E1B03_14975, A0A4P6WL10)
  L-aspartate + ATP = 4-phospho-L-aspartate + ADP [RHEA:23776]
Step 1 of 4: aspartate kinase (EC 2.7.2.4); homoserine dehydrogenase (EC 1.1.1.3). Genes: E1B03_02110 (A0A4P6WI90)
  L-aspartate + ATP = 4-phospho-L-aspartate + ADP [RHEA:23776]
  L-homoserine + NAD(+) = L-aspartate 4-semialdehyde + NADH + H(+) [RHEA:15757]
  L-homoserine + NADP(+) = L-aspartate 4-semialdehyde + NADPH + H(+) [RHEA:15761]
Step 1 of 4: aspartate kinase (EC 2.7.2.4); homoserine dehydrogenase (EC 1.1.1.3). Genes: thrA (E1B03_04545, A0A4P6WM30)
  L-aspartate + ATP = 4-phospho-L-aspartate + ADP [RHEA:23776]
  L-homoserine + NADP(+) = L-aspartate 4-semialdehyde + NADPH + H(+) [RHEA:15761]
  L-homoserine + NAD(+) = L-aspartate 4-semialdehyde + NADH + H(+) [RHEA:15757]
Step 2 of 4: aspartate-semialdehyde dehydrogenase (EC 1.2.1.11). Genes: asd (E1B03_24620, A0A4P6WT13)
  L-aspartate 4-semialdehyde + phosphate + NADP(+) = 4-phospho-L-aspartate + NADPH + H(+) [RHEA:24284]
Step 3 of 4: 4-hydroxy-tetrahydrodipicolinate synthase (EC 4.3.3.7). Genes: dapA (E1B03_19360, A0A4P6WRI5)
  L-aspartate 4-semialdehyde + pyruvate = (2S,4S)-4-hydroxy-2,3,4,5-tetrahydrodipicolinate + H2O + H(+) [RHEA:34171]
Step 4 of 4: 4-hydroxy-tetrahydrodipicolinate reductase (EC 1.17.1.8). Genes: dapB (E1B03_04700, A0A4P6WM58)
  (S)-2,3,4,5-tetrahydrodipicolinate + NAD(+) + H2O = (2S,4S)-4-hydroxy-2,3,4,5-tetrahydrodipicolinate + NADH + H(+) [RHEA:35323]
  (S)-2,3,4,5-tetrahydrodipicolinate + NADP(+) + H2O = (2S,4S)-4-hydroxy-2,3,4,5-tetrahydrodipicolinate + NADPH + H(+) [RHEA:35331]

Sub-pathway: LL-2,6-diaminopimelate from (S)-tetrahydrodipicolinate (succinylase route)
Step 1 of 3: 2,3,4,5-tetrahydropyridine-2,6-dicarboxylate N-succinyltransferase (EC 2.3.1.117). Genes: dapD (E1B03_05330, A0A4P6WLJ1)
  (S)-2,3,4,5-tetrahydrodipicolinate + succinyl-CoA + H2O = (S)-2-succinylamino-6-oxoheptanedioate + CoA [RHEA:17325]
Step 2 of 3: succinyldiaminopimelate transaminase (EC 2.6.1.17); acetylornithine transaminase (EC 2.6.1.11). Genes: argD (E1B03_24340, A0A4P6WW74)
  N-succinyl-(2S,6S)-2,6-diaminopimelate + 2-oxoglutarate = (S)-2-succinylamino-6-oxoheptanedioate + L-glutamate [RHEA:11960]
  N(2)-acetyl-L-ornithine + 2-oxoglutarate = N-acetyl-L-glutamate 5-semialdehyde + L-glutamate [RHEA:18049]
Step 3 of 3: succinyl-diaminopimelate desuccinylase (EC 3.5.1.18). Genes: dapE (E1B03_19325, A0A4P6WRJ6)
  N-succinyl-(2S,6S)-2,6-diaminopimelate + H2O = (2S,6S)-2,6-diaminopimelate + succinate [RHEA:22608]

Sub-pathway: DL-2,6-diaminopimelate from LL-2,6-diaminopimelate
Step 1 of 1: diaminopimelate epimerase (EC 5.1.1.7). Genes: dapF (E1B03_01425, A0A4P6WRA0)
  (2S,6S)-2,6-diaminopimelate = meso-2,6-diaminopimelate [RHEA:15393]

Sub-pathway: L-lysine from DL-2,6-diaminopimelate
Step 1 of 1: diaminopimelate decarboxylase (EC 4.1.1.20). Genes: lysA (E1B03_21520, A0A4P6WSG2)
  meso-2,6-diaminopimelate + H(+) = L-lysine + CO2 [RHEA:15101]
